EMBL GEMs Sphingobacterium mizutaii DSM 11724: Membrane Lipid Metabolism
Organism: Sphingobacterium mizutaii DSM 11724
51 reactions and 17 genes.
The model file names no subsystems; reactions are grouped by the subsystem or pathway that their identifiers have in BiGG, VMH, KEGG or MetaCyc, so a group may be only a fragment of its pathway.

reaction | equation | compartment | EC | gene rule | PMID
Acyl-CoA dehydrogenase (butanoyl-CoA) | Butanoyl-CoA + Flavin adenine dinucleotide oxidized ⇌ Crotonoyl-CoA + Flavin adenine dinucleotide reduced | cytosol | 1.3.99.3 | CKW03_RS12320 [WP_093097356_1] | -
3-hydroxyacyl-CoA dehydratase (3-hydroxybutanoyl-CoA) | (S)-3-Hydroxybutanoyl-CoA ⇌ Crotonoyl-CoA + H2O | cytosol | 4.2.1.55 | CKW03_RS17690 [WP_093099138_1] or CKW03_RS19050 [WP_093099555_1] | -
Acyl-CoA dehydrogenase (hexanoyl-CoA) | Flavin adenine dinucleotide oxidized + Hexanoyl-CoA (n-C6:0CoA) ⇌ Flavin adenine dinucleotide reduced + Trans-Hex-2-enoyl-CoA | cytosol | 1.3.99.3 | CKW03_RS12320 [WP_093097356_1] | -
3-hydroxyacyl-CoA dehydratase (3-hydroxyhexanoyl-CoA) | (S)-3-Hydroxyhexanoyl-CoA ⇌ H2O + Trans-Hex-2-enoyl-CoA | cytosol | 4.2.1.74 | CKW03_RS17690 [WP_093099138_1] or CKW03_RS19050 [WP_093099555_1] | -
Acyl-CoA dehydrogenase (octanoyl-CoA) | Flavin adenine dinucleotide oxidized + Octanoyl-CoA (n-C8:0CoA) ⇌ Flavin adenine dinucleotide reduced + Trans-Oct-2-enoyl-CoA | cytosol | 1.3.99.3 | CKW03_RS12320 [WP_093097356_1] | -
3-hydroxyacyl-CoA dehydratase (3-hydroxyoctanoyl-CoA) | (S)-3-Hydroxyoctanoyl-CoA ⇌ H2O + Trans-Oct-2-enoyl-CoA | cytosol | 4.2.1.74 | CKW03_RS17690 [WP_093099138_1] or CKW03_RS19050 [WP_093099555_1] | -
Acyl-CoA dehydrogenase (dodecanoyl-CoA) | Dodecanoyl-CoA (n-C12:0CoA) + Flavin adenine dinucleotide oxidized → Trans-Dodec-2-enoyl-CoA + Flavin adenine dinucleotide reduced | cytosol | 1.3.99.3 | CKW03_RS12320 [WP_093097356_1] | -
3-hydroxyacyl-CoA dehydratase (3-hydroxydodecanoyl-CoA) | (S)-3-Hydroxydodecanoyl-CoA ⇌ Trans-Dodec-2-enoyl-CoA + H2O | cytosol | 4.2.1.74 | CKW03_RS17690 [WP_093099138_1] or CKW03_RS19050 [WP_093099555_1] | -
Acyl-CoA dehydrogenase (tetradecanoyl-CoA) | Flavin adenine dinucleotide oxidized + Tetradecanoyl-CoA (n-C14:0CoA) ⇌ Flavin adenine dinucleotide reduced + Trans-Tetradec-2-enoyl-CoA | cytosol | 1.3.99.3 | CKW03_RS12320 [WP_093097356_1] | -
3-cis-2-trans-enoyl-CoA isomerase | Tetradecenoyl-CoA (n-C14:1CoA) ⇌ Trans-Tetradec-2-enoyl-CoA | cytosol | 5.3.3.8 | CKW03_RS17690 [WP_093099138_1] or CKW03_RS19050 [WP_093099555_1] | -
3-hydroxyacyl-CoA dehydratase (3-hydroxytetradecanoyl-CoA) | (S)-3-Hydroxytetradecanoyl-CoA ⇌ H2O + Trans-Tetradec-2-enoyl-CoA | cytosol | 4.2.1.74 | CKW03_RS17690 [WP_093099138_1] or CKW03_RS19050 [WP_093099555_1] | -
Acyl-CoA dehydrogenase (octadecanoyl-CoA) | Flavin adenine dinucleotide oxidized + Stearoyl-CoA (n-C18:0CoA) ⇌ Flavin adenine dinucleotide reduced + Trans-Octadec-2-enoyl-CoA | cytosol | - | CKW03_RS12320 [WP_093097356_1] | -
3-cis-2-trans-enoyl-CoA isomerase | Octadecenoyl-CoA (n-C18:1CoA) ⇌ Trans-Octadec-2-enoyl-CoA | cytosol | 5.3.3.8 | CKW03_RS17690 [WP_093099138_1] or CKW03_RS19050 [WP_093099555_1] | -
3-hydroxyacyl-CoA dehydratase (3-hydroxyoctadecanoyl-CoA) | (S)-3-Hydroxyoctadecanoyl-CoA ⇌ H2O + Trans-Octadec-2-enoyl-CoA | cytosol | 4.2.1.134 | CKW03_RS17690 [WP_093099138_1] or CKW03_RS19050 [WP_093099555_1] | -
3-cis-2-trans-enoyl-CoA isomerase | Hexadecenoyl-CoA (n-C16:1CoA) ⇌ Trans-Hexadec-2-enoyl-CoA | cytosol | 5.3.3.8 | CKW03_RS17690 [WP_093099138_1] or CKW03_RS19050 [WP_093099555_1] | -
Acyl-CoA dehydrogenase (hexadecanoyl-CoA) | Flavin adenine dinucleotide oxidized + Palmitoyl-CoA (n-C16:0CoA) ⇌ Flavin adenine dinucleotide reduced + Trans-Hexadec-2-enoyl-CoA | cytosol | 1.3.99.3 | CKW03_RS12320 [WP_093097356_1] | -
3-hydroxyacyl-CoA dehydratase (3-hydroxyhexadecanoyl-CoA) | (S)-3-Hydroxyhexadecanoyl-CoA ⇌ H2O + Trans-Hexadec-2-enoyl-CoA | cytosol | 4.2.1.74 | CKW03_RS17690 [WP_093099138_1] or CKW03_RS19050 [WP_093099555_1] | -
Acetyl-CoA C-acetyltransferase | 2 Acetyl-CoA ⇌ Acetoacetyl-CoA + Coenzyme A | cytosol | 2.3.1.9 | CKW03_RS15950 [WP_093100480_1] or CKW03_RS17065 [WP_093101510_1] | -
3-hydroxyacyl-CoA dehydrogenase (acetoacetyl-CoA) | Acetoacetyl-CoA + H+ + Nicotinamide adenine dinucleotide - reduced ⇌ (S)-3-Hydroxybutanoyl-CoA + Nicotinamide adenine dinucleotide | cytosol | 1.1.1.35 | CKW03_RS17690 [WP_093099138_1] | -
3-hydroxyacyl-CoA dehydrogenase (acetoacetyl-CoA) | (S)-3-Hydroxybutanoyl-CoA + Nicotinamide adenine dinucleotide → Acetoacetyl-CoA + H+ + Nicotinamide adenine dinucleotide - reduced | cytosol | 1.1.1.35 | CKW03_RS17690 [WP_093099138_1] | -
Acetyl-CoA C-acyltransferase (butanoyl-CoA) (r) | Acetyl-CoA + Butanoyl-CoA ⇌ 3-Oxohexanoyl-CoA + Coenzyme A | cytosol | 2.3.1.9 | CKW03_RS15950 [WP_093100480_1] or CKW03_RS17065 [WP_093101510_1] | -
3-hydroxyacyl-CoA dehydrogenase (3-oxohexanoyl-CoA) | 3-Oxohexanoyl-CoA + H+ + Nicotinamide adenine dinucleotide - reduced ⇌ (S)-3-Hydroxyhexanoyl-CoA + Nicotinamide adenine dinucleotide | cytosol | 1.1.1.35 | CKW03_RS17690 [WP_093099138_1] or CKW03_RS17075 [WP_093101513_1] | -
3-hydroxyacyl-CoA dehydrogenase (3-oxohexanoyl-CoA) | (S)-3-Hydroxyhexanoyl-CoA + Nicotinamide adenine dinucleotide → 3-Oxohexanoyl-CoA + H+ + Nicotinamide adenine dinucleotide - reduced | cytosol | 1.1.1.35 | CKW03_RS17690 [WP_093099138_1] | -
Acetyl-CoA C-acyltransferase (hexanoyl-CoA) (r) | Acetyl-CoA + Hexanoyl-CoA (n-C6:0CoA) ⇌ 3-Oxooctanoyl-CoA + Coenzyme A | cytosol | 2.3.1.9 | CKW03_RS15950 [WP_093100480_1] or CKW03_RS17065 [WP_093101510_1] | -
3-hydroxyacyl-CoA dehydrogenase (3-oxooctanoyl-CoA) | 3-Oxooctanoyl-CoA + H+ + Nicotinamide adenine dinucleotide - reduced ⇌ (S)-3-Hydroxyoctanoyl-CoA + Nicotinamide adenine dinucleotide | cytosol | 1.1.1.35 | CKW03_RS17690 [WP_093099138_1] or CKW03_RS17075 [WP_093101513_1] | -
3-hydroxyacyl-CoA dehydrogenase (3-oxooctanoyl-CoA) | (S)-3-Hydroxyoctanoyl-CoA + Nicotinamide adenine dinucleotide → 3-Oxooctanoyl-CoA + H+ + Nicotinamide adenine dinucleotide - reduced | cytosol | 1.1.1.35 | CKW03_RS17690 [WP_093099138_1] | -
Acetyl-CoA C-acyltransferase (octanoyl-CoA) (r) | Acetyl-CoA + Octanoyl-CoA (n-C8:0CoA) ⇌ 3-Oxodecanoyl-CoA + Coenzyme A | cytosol | 2.3.1.9 | CKW03_RS15950 [WP_093100480_1] or CKW03_RS17065 [WP_093101510_1] | -
3-hydroxyacyl-CoA dehydrogenase (3-oxodecanoyl-CoA) | 3-Oxodecanoyl-CoA + H+ + Nicotinamide adenine dinucleotide - reduced ⇌ (S)-3-Hydroxydecanoyl-CoA + Nicotinamide adenine dinucleotide | cytosol | 1.1.1.35 | CKW03_RS17690 [WP_093099138_1] or CKW03_RS17075 [WP_093101513_1] | -
3-hydroxyacyl-CoA dehydratase (3-hydroxydecanoyl-CoA) | (S)-3-Hydroxydecanoyl-CoA ⇌ Trans-Dec-2-enoyl-CoA + H2O | cytosol | 4.2.1.74 | CKW03_RS17690 [WP_093099138_1] or CKW03_RS19050 [WP_093099555_1] | -
Acyl-CoA dehydrogenase (decanoyl-CoA) | Decanoyl-CoA (n-C10:0CoA) + Flavin adenine dinucleotide oxidized ⇌ Trans-Dec-2-enoyl-CoA + Flavin adenine dinucleotide reduced | cytosol | 1.3.99.3 | CKW03_RS12320 [WP_093097356_1] | -
3-hydroxyacyl-CoA dehydrogenase (3-oxodecanoyl-CoA) | (S)-3-Hydroxydecanoyl-CoA + Nicotinamide adenine dinucleotide → 3-Oxodecanoyl-CoA + H+ + Nicotinamide adenine dinucleotide - reduced | cytosol | 1.1.1.35 | CKW03_RS17690 [WP_093099138_1] | -
Acetyl-CoA C-acyltransferase (decanoyl-CoA) (r) | 3-Oxododecanoyl-CoA + Coenzyme A → Acetyl-CoA + Decanoyl-CoA (n-C10:0CoA) | cytosol | 2.3.1.9 | CKW03_RS15950 [WP_093100480_1] or CKW03_RS17065 [WP_093101510_1] | -
Acetyl-CoA C-acyltransferase (dodecanoyl-CoA) (r) | Acetyl-CoA + Dodecanoyl-CoA (n-C12:0CoA) ⇌ 3-Oxotetradecanoyl-CoA + Coenzyme A | cytosol | 2.3.1.9 | CKW03_RS15950 [WP_093100480_1] or CKW03_RS17065 [WP_093101510_1] | -
3-hydroxyacyl-CoA dehydrogenase (3-oxotetradecanoyl-CoA) | 3-Oxotetradecanoyl-CoA + H+ + Nicotinamide adenine dinucleotide - reduced ⇌ (S)-3-Hydroxytetradecanoyl-CoA + Nicotinamide adenine dinucleotide | cytosol | 1.1.1.35 | CKW03_RS17690 [WP_093099138_1] or CKW03_RS17075 [WP_093101513_1] | -
3-hydroxyacyl-CoA dehydrogenase (3-oxotetradecanoyl-CoA) | (S)-3-Hydroxytetradecanoyl-CoA + Nicotinamide adenine dinucleotide → 3-Oxotetradecanoyl-CoA + H+ + Nicotinamide adenine dinucleotide - reduced | cytosol | 1.1.1.35 | CKW03_RS17690 [WP_093099138_1] | -
Acetyl-CoA C-acyltransferase (tetradecanoyl-CoA) (r) | Acetyl-CoA + Tetradecanoyl-CoA (n-C14:0CoA) ⇌ 3-Oxohexadecanoyl-CoA + Coenzyme A | cytosol | 2.3.1.9 | CKW03_RS15950 [WP_093100480_1] or CKW03_RS17065 [WP_093101510_1] | -
3-hydroxyacyl-CoA dehydrogenase (3-oxohexadecanoyl-CoA) | 3-Oxohexadecanoyl-CoA + H+ + Nicotinamide adenine dinucleotide - reduced ⇌ (S)-3-Hydroxyhexadecanoyl-CoA + Nicotinamide adenine dinucleotide | cytosol | 1.1.1.35 | CKW03_RS17690 [WP_093099138_1] or CKW03_RS17075 [WP_093101513_1] | -
3-hydroxyacyl-CoA dehydrogenase (3-oxohexadecanoyl-CoA) | (S)-3-Hydroxyhexadecanoyl-CoA + Nicotinamide adenine dinucleotide → 3-Oxohexadecanoyl-CoA + H+ + Nicotinamide adenine dinucleotide - reduced | cytosol | 1.1.1.35 | CKW03_RS17690 [WP_093099138_1] | -
Acetyl-CoA acyltransferase (hexadecanoyl-CoA), (r) | 3-Oxooctadecanoyl-CoA + Coenzyme A ⇌ Acetyl-CoA + Palmitoyl-CoA (n-C16:0CoA) | cytosol | - | CKW03_RS15950 [WP_093100480_1] | -
Acetyl-CoA carboxylase | Acetyl-CoA + ATP + Bicarbonate → ADP + H+ + Malonyl-CoA + Phosphate | cytosol | 6.4.1.2 | CKW03_RS09735 [WP_093096216_1] and accD [WP_093100544_1] and accB [WP_093100724_1] and accC [WP_093100725_1] | -
Malonyl-CoA-ACP transacylase | Acyl carrier protein + Malonyl-CoA ⇌ Coenzyme A + Malonyl-[acyl-carrier protein] | cytosol | 2.3.1.86 | fabD [WP_093099609_1] | -
Fatty acid biosynthesis (n-C14:1) | Acetoacetyl-ACP + 16 H+ + 5 Malonyl-[acyl-carrier protein] + 11 Nicotinamide adenine dinucleotide phosphate - reduced → 5 Acyl carrier protein + 5 CO2 + 6 H2O + 11 Nicotinamide adenine dinucleotide phosphate + Cis-tetradec-7-enoyl-[acyl-carrier protein] (n-C14:1) | cytosol | - | - | -
Acetyl-CoA ACP transacylase | Acyl carrier protein + Acetyl-CoA ⇌ Acetyl-ACP + Coenzyme A | cytosol | 2.3.1.86 | CKW03_RS12145 [WP_093097306_1] or CKW03_RS04115 [WP_093098693_1] or fabF [WP_093100424_1] or CKW03_RS03450 [WP_093100722_1] or (CKW03_RS16705 [WP_079643602_1] and CKW03_RS04115 [WP_093098693_1]) | -
Beta-ketoacyl-ACP synthase | Acetyl-ACP + H+ + Malonyl-[acyl-carrier protein] → Acyl carrier protein + Acetoacetyl-ACP + CO2 | cytosol | 2.3.1.86 | CKW03_RS12145 [WP_093097306_1] or fabF [WP_093100424_1] or CKW03_RS03450 [WP_093100722_1] | -
Beta-ketoacyl-ACP synthase (2) | Acetyl-CoA + H+ + Malonyl-[acyl-carrier protein] → Acetoacetyl-ACP + CO2 + Coenzyme A | cytosol | 2.3.1.180 | CKW03_RS12145 [WP_093097306_1] or CKW03_RS04115 [WP_093098693_1] or fabF [WP_093100424_1] or CKW03_RS03450 [WP_093100722_1] | -
3-hydroxy-myristoyl-ACP synthesis | Dodecanoyl-ACP (n-C12:0ACP) + 2 H+ + Malonyl-[acyl-carrier protein] + Nicotinamide adenine dinucleotide phosphate - reduced → (R)-3-Hydroxytetradecanoyl-[acyl-carrier protein] + Acyl carrier protein + CO2 + Nicotinamide adenine dinucleotide phosphate | cytosol | - | fabG [WP_093095971_1] and fabF [WP_093100424_1] | -
Malonyl-ACP decarboxylase | H+ + Malonyl-[acyl-carrier protein] → Acetyl-ACP + CO2 | cytosol | 4.1.1.87 | CKW03_RS12145 [WP_093097306_1] or fabF [WP_093100424_1] or CKW03_RS03450 [WP_093100722_1] | -
3-hydroxyacyl-CoA dehydrogenase (3-oxododecanoyl-CoA) | 3-Oxododecanoyl-CoA + H+ + Nicotinamide adenine dinucleotide - reduced ⇌ (S)-3-Hydroxydodecanoyl-CoA + Nicotinamide adenine dinucleotide | cytosol | 1.1.1.35 | CKW03_RS17690 [WP_093099138_1] or CKW03_RS17075 [WP_093101513_1] | -
3-hydroxyacyl-CoA dehydrogenase (3-oxododecanoyl-CoA) | (S)-3-Hydroxydodecanoyl-CoA + Nicotinamide adenine dinucleotide → 3-Oxododecanoyl-CoA + H+ + Nicotinamide adenine dinucleotide - reduced | cytosol | 1.1.1.35 | CKW03_RS17690 [WP_093099138_1] | -
3-hydroxyacyl-CoA dehydrogenase (3-oxooctadecanoyl-CoA), peroxisomal | 3-Oxooctadecanoyl-CoA + H+ + Nicotinamide adenine dinucleotide - reduced ⇌ (S)-3-Hydroxyoctadecanoyl-CoA + Nicotinamide adenine dinucleotide | cytosol | 1.1.1.35 | CKW03_RS17690 [WP_093099138_1] | -
3-hydroxyacyl-CoA dehydrogenase (3-oxooctadecanoyl-CoA) | (S)-3-Hydroxyoctadecanoyl-CoA + Nicotinamide adenine dinucleotide → 3-Oxooctadecanoyl-CoA + H+ + Nicotinamide adenine dinucleotide - reduced | cytosol | 1.1.1.35 | CKW03_RS17690 [WP_093099138_1] | -